Pathway: Aminoacyl-tRNA biosynthesis - Microchaete diplosiphon
KEGG pathway mdp00970
Organism: Microchaete diplosiphon (Prokaryotes > Bacteria > Cyanobacteriota > Microchaete)
The steps and any description are KEGG's general ones. This genome's genes are matched to them by orthology.
Only part of this genome's gene assignments is listed here.
Class: Genetic Information Processing > Translation

Reactions
  L-Tyrosine => L-Tyrosyl-tRNA(Tyr). ATP + L-Tyrosine + tRNA(Tyr) <=> AMP + Diphosphate + L-Tyrosyl-tRNA(Tyr) (R02918, EC 6.1.1.1). Catalysed by tyrosyl-tRNA synthetase: NIES3275_00840.
  L-Alanine => L-Alanyl-tRNA. ATP + L-Alanine + tRNA(Ala) <=> AMP + Diphosphate + L-Alanyl-tRNA (R03038, EC 6.1.1.7). Catalysed by alanyl-tRNA synthetase: alaS (NIES3275_66120).
  L-Arginine => L-Arginyl-tRNA(Arg). ATP + L-Arginine + tRNA(Arg) <=> AMP + Diphosphate + L-Arginyl-tRNA(Arg) (R03646, EC 6.1.1.19). Catalysed by arginyl-tRNA synthetase: argS (NIES3275_13490).
  L-Asparagine => L-Asparaginyl-tRNA(Asn). ATP + L-Asparagine + tRNA(Asn) <=> AMP + Diphosphate + L-Asparaginyl-tRNA(Asn) (R03648, EC 6.1.1.22). Catalysed by asparaginyl-tRNA synthetase: NIES3275_35550.
  L-Asparaginyl-tRNA(Asn) => L-Aspartyl-tRNA(Asn). L-Asparaginyl-tRNA(Asn) + L-Glutamate + Orthophosphate + ADP <=> L-Aspartyl-tRNA(Asn) + L-Glutamine + ATP + H2O (R04212, EC 6.3.5.6). Catalysed by aspartyl-tRNA(Asn)/glutamyl-tRNA(Gln) amidotransferase subunit A: NIES3275_56450; aspartyl-tRNA(Asn)/glutamyl-tRNA(Gln) amidotransferase subunit B: gatB (NIES3275_58880); aspartyl-tRNA(Asn)/glutamyl-tRNA(Gln) amidotransferase subunit C: gatC (NIES3275_06330).
  L-Cysteine => L-Cysteinyl-tRNA(Cys). ATP + L-Cysteine + tRNA(Cys) <=> AMP + Diphosphate + L-Cysteinyl-tRNA(Cys) (R03650, EC 6.1.1.16). Catalysed by cysteinyl-tRNA synthetase: NIES3275_43010.
  Glutaminyl-tRNA => L-Glutamyl-tRNA(Gln). Glutaminyl-tRNA + L-Glutamate + Orthophosphate + ADP <=> L-Glutamyl-tRNA(Gln) + L-Glutamine + ATP + H2O (R03905, EC 6.3.5.7). Catalysed by aspartyl-tRNA(Asn)/glutamyl-tRNA(Gln) amidotransferase subunit A: NIES3275_56450; aspartyl-tRNA(Asn)/glutamyl-tRNA(Gln) amidotransferase subunit B: gatB; aspartyl-tRNA(Asn)/glutamyl-tRNA(Gln) amidotransferase subunit C: gatC.
  Glycine => Glycyl-tRNA(Gly). ATP + Glycine + tRNA(Gly) <=> AMP + Diphosphate + Glycyl-tRNA(Gly) (R03654, EC 6.1.1.14). Catalysed by glycyl-tRNA synthetase alpha chain: glyQ (NIES3275_65870); glycyl-tRNA synthetase beta chain: NIES3275_31410.
  L-Histidine => L-Histidyl-tRNA(His). ATP + L-Histidine + tRNA(His) <=> AMP + Diphosphate + L-Histidyl-tRNA(His) (R03655, EC 6.1.1.21). Catalysed by histidyl-tRNA synthetase: hisS (NIES3275_11400).
  L-Isoleucine => L-Isoleucyl-tRNA(Ile). ATP + L-Isoleucine + tRNA(Ile) <=> AMP + Diphosphate + L-Isoleucyl-tRNA(Ile) (R03656, EC 6.1.1.5). Catalysed by isoleucyl-tRNA synthetase: ileS (NIES3275_03360).
  L-Leucine => L-Leucyl-tRNA. ATP + L-Leucine + tRNA(Leu) <=> AMP + Diphosphate + L-Leucyl-tRNA (R03657, EC 6.1.1.4). Catalysed by leucyl-tRNA synthetase: NIES3275_43890.
  L-Lysine => L-Lysyl-tRNA. ATP + L-Lysine + tRNA(Lys) <=> AMP + Diphosphate + L-Lysyl-tRNA (R03658, EC 6.1.1.6). Catalysed by lysyl-tRNA synthetase, class II: NIES3275_39930.
  L-Methionine => L-Methionyl-tRNA. ATP + L-Methionine + tRNA(Met) <=> AMP + Diphosphate + L-Methionyl-tRNA (R03659, EC 6.1.1.10). Catalysed by methionyl-tRNA synthetase: NIES3275_60030.
  L-Methionyl-tRNA + 10-Formyltetrahydrofolate <=> Tetrahydrofolate + N-Formylmethionyl-tRNA (R03940, EC 2.1.2.9). Catalysed by methionyl-tRNA formyltransferase: fmt_1 (NIES3275_65230), fmt_2 (NIES3275_67870).
  L-Phenylalanine => L-Phenylalanyl-tRNA(Phe). ATP + L-Phenylalanine + tRNA(Phe) <=> AMP + Diphosphate + L-Phenylalanyl-tRNA(Phe) (R03660, EC 6.1.1.20). Catalysed by phenylalanyl-tRNA synthetase alpha chain: NIES3275_24830; phenylalanyl-tRNA synthetase beta chain: NIES3275_55860.
  L-Proline => L-Prolyl-tRNA(Pro). ATP + L-Proline + tRNA(Pro) <=> AMP + Diphosphate + L-Prolyl-tRNA(Pro) (R03661, EC 6.1.1.15). Catalysed by prolyl-tRNA synthetase: NIES3275_27180.
  L-Serine => L-Seryl-tRNA(Ser). ATP + L-Serine + tRNA(Ser) <=> AMP + Diphosphate + L-Seryl-tRNA(Ser) (R03662, EC 6.1.1.11). Catalysed by seryl-tRNA synthetase: NIES3275_55540.
  L-Threonine => L-Threonyl-tRNA(Thr). ATP + L-Threonine + tRNA(Thr) <=> AMP + Diphosphate + L-Threonyl-tRNA(Thr) (R03663, EC 6.1.1.3). Catalysed by threonyl-tRNA synthetase: thrS (NIES3275_61860).
  L-Tryptophan => L-Tryptophanyl-tRNA(Trp). ATP + L-Tryptophan + tRNA(Trp) <=> AMP + Diphosphate + L-Tryptophanyl-tRNA(Trp) (R03664, EC 6.1.1.2). Catalysed by tryptophanyl-tRNA synthetase: NIES3275_03340.
  L-Valine => L-Valyl-tRNA(Val). ATP + L-Valine + tRNA(Val) <=> AMP + Diphosphate + L-Valyl-tRNA(Val) (R03665, EC 6.1.1.9). Catalysed by valyl-tRNA synthetase: NIES3275_69450.
  L-Aspartate => L-Aspartyl-tRNA(Asp). tRNA(Asp) + L-Aspartate + ATP <=> L-Aspartyl-tRNA(Asp) + Diphosphate + AMP (R05577, EC 6.1.1.12). Catalysed by aspartyl-tRNA synthetase: NIES3275_21100.
  L-Glutamate => L-Glutamyl-tRNA(Glu). tRNA(Glu) + L-Glutamate + ATP <=> L-Glutamyl-tRNA(Glu) + Diphosphate + AMP (R05578, EC 6.1.1.17). Catalysed by glutamyl-tRNA synthetase: gltX (NIES3275_56020).
  L-Serine => L-Seryl-tRNA(Sec). ATP + L-Serine + tRNA(Sec) <=> AMP + Diphosphate + L-Seryl-tRNA(Sec) (R08218, EC 6.1.1.11). Catalysed by seryl-tRNA synthetase: NIES3275_55540.

Other genes on the map
  NIES3275_76190: tRNA-Cys [K14222]
